Arginine and proline metabolism - Brevundimonas vitis
KEGG pathway bvit00330
Organism: Brevundimonas vitis (Prokaryotes > Bacteria > Alphaproteobacteria > Brevundimonas)
Projected from a reference pathway through KEGG orthologs, so not all of it need apply to this organism.
Class: Metabolism > Amino acid metabolism

## Proline biosynthesis, glutamate => proline (module M00015, complete in this genome)
1) L-Glutamate => L-Glutamyl 5-phosphate. ATP + L-Glutamate <=> ADP + L-Glutamyl 5-phosphate (R00239, EC 2.7.2.11). Catalysed by glutamate 5-kinase: JIP62_11805.
2) L-Glutamyl 5-phosphate => L-Glutamate 5-semialdehyde. L-Glutamate 5-semialdehyde + Orthophosphate + NADP+ <=> L-Glutamyl 5-phosphate + NADPH + H+ (R03313, EC 1.2.1.41). Catalysed by glutamate-5-semialdehyde dehydrogenase: JIP62_11800.
3) L-Glutamate 5-semialdehyde <=> (S)-1-Pyrroline-5-carboxylate. L-Glutamate 5-semialdehyde <=> (S)-1-Pyrroline-5-carboxylate + H2O (R03314). Non-enzymatic.
4) (S)-1-Pyrroline-5-carboxylate <=> L-Proline. L-Proline + NADP+ <=> (S)-1-Pyrroline-5-carboxylate + NADPH + H+ (R01251, EC 1.5.1.2). Catalysed by pyrroline-5-carboxylate reductase: JIP62_05180.

## Proline degradation, proline => glutamate (module M00970, complete in this genome)
1) L-Proline => (S)-1-Pyrroline-5-carboxylate. L-Proline + Quinone <=> (S)-1-Pyrroline-5-carboxylate + Hydroquinone (R01253, EC 1.5.5.2). Catalysed by RHH-type transcriptional regulator, proline utilization regulon repressor / proline dehydrogenase / delta 1-pyrroline-5-carboxylate dehydrogenase: putA (JIP62_09415).
2) (S)-1-Pyrroline-5-carboxylate <=> L-Glutamate 5-semialdehyde. L-Glutamate 5-semialdehyde <=> (S)-1-Pyrroline-5-carboxylate + H2O (R03314). Non-enzymatic.
3) L-Glutamate 5-semialdehyde => L-Glutamate. L-Glutamate 5-semialdehyde + NADP+ + H2O <=> L-Glutamate + NADPH + H+ (R13148, EC 1.2.1.88). Catalysed by RHH-type transcriptional regulator, proline utilization regulon repressor / proline dehydrogenase / delta 1-pyrroline-5-carboxylate dehydrogenase: putA.

## Arginine succinyltransferase pathway, arginine => glutamate (module M00879, partly present)
1) L-Arginine => N2-Succinyl-L-arginine. Succinyl-CoA + L-Arginine <=> CoA + N2-Succinyl-L-arginine (R00832, EC 2.3.1.109). Catalysed by arginine N-succinyltransferase: JIP62_04750.
2) N2-Succinyl-L-arginine => N2-Succinyl-L-ornithine. N2-Succinyl-L-arginine + 2 H2O <=> N2-Succinyl-L-ornithine + CO2 + 2 Ammonia (R04189, EC 3.5.3.23). Catalysed by succinylarginine dihydrolase: astB (JIP62_04765).
3) N2-Succinyl-L-ornithine => N-Succinyl-L-glutamate 5-semialdehyde. Reaction R04217. No gene is listed for this step.
4) N-Succinyl-L-glutamate 5-semialdehyde => N-Succinyl-L-glutamate. N-Succinyl-L-glutamate 5-semialdehyde + NAD+ + H2O <=> N-Succinyl-L-glutamate + NADH + H+ (R05049, EC 1.2.1.71). Catalysed by succinylglutamic semialdehyde dehydrogenase: astD (JIP62_04755).
5) N-Succinyl-L-glutamate => L-Glutamate. Reaction R00411. No gene is listed for this step.

## Further reactions
- N-Acetylputrescine => N4-Acetylaminobutanal. N-Acetylputrescine + H2O + Oxygen <=> N4-Acetylaminobutanal + Ammonia + Hydrogen peroxide (R04025, EC 1.4.3.4). Catalysed by monoamine oxidase: JIP62_10165.
- (S)-1-Pyrroline-5-carboxylate <=> L-Proline. L-Proline + NAD+ <=> (S)-1-Pyrroline-5-carboxylate + NADH + H+ (R01248, EC 1.5.1.2). Catalysed by pyrroline-5-carboxylate reductase: JIP62_05180.
- L-Ornithine => Putrescine. L-Ornithine <=> Putrescine + CO2 (R00670, EC 4.1.1.17). Catalysed by ornithine decarboxylase: JIP62_12225.
- Agmatine => N-Carbamoylputrescine. Agmatine + H2O <=> N-Carbamoylputrescine + Ammonia (R01416, EC 3.5.3.12). Catalysed by agmatine deiminase: JIP62_12115.
- N-Carbamoylputrescine => Putrescine. N-Carbamoylputrescine + H2O <=> Putrescine + CO2 + Ammonia (R01152, EC 3.5.1.53). Catalysed by N-carbamoylputrescine amidase: aguB (JIP62_12120).
- Creatinine <=> Creatine. Creatinine + H2O <=> Creatine (R01884, EC 3.5.2.10). Catalysed by creatinine amidohydrolase: JIP62_10170.
- L-Glutamate 5-semialdehyde => L-Glutamate. L-Glutamate 5-semialdehyde + NAD+ + H2O <=> L-Glutamate + NADH + H+ (R00245, EC 1.2.1.88). Catalysed by RHH-type transcriptional regulator, proline utilization regulon repressor / proline dehydrogenase / delta 1-pyrroline-5-carboxylate dehydrogenase: putA.
- (S)-1-Pyrroline-5-carboxylate => L-Glutamate. (S)-1-Pyrroline-5-carboxylate + NAD+ + 2 H2O <=> L-Glutamate + NADH + H+ (R00707, EC 1.2.1.88). Catalysed by RHH-type transcriptional regulator, proline utilization regulon repressor / proline dehydrogenase / delta 1-pyrroline-5-carboxylate dehydrogenase: putA.
- L-1-Pyrroline-3-hydroxy-5-carboxylate => Hydroxyproline. Hydroxyproline + NAD+ <=> L-1-Pyrroline-3-hydroxy-5-carboxylate + NADH + H+ (R03291, EC 1.5.1.2). Catalysed by pyrroline-5-carboxylate reductase: JIP62_05180.
- L-1-Pyrroline-3-hydroxy-5-carboxylate => Hydroxyproline. Hydroxyproline + NADP+ <=> L-1-Pyrroline-3-hydroxy-5-carboxylate + NADPH + H+ (R03293, EC 1.5.1.2). Catalysed by pyrroline-5-carboxylate reductase: JIP62_05180.
- L-4-Hydroxyglutamate semialdehyde => L-erythro-4-Hydroxyglutamate. L-erythro-4-Hydroxyglutamate + NADH + H+ <=> L-4-Hydroxyglutamate semialdehyde + NAD+ + H2O (R05051, EC 1.2.1.88). Catalysed by RHH-type transcriptional regulator, proline utilization regulon repressor / proline dehydrogenase / delta 1-pyrroline-5-carboxylate dehydrogenase: putA.
- L-erythro-4-Hydroxyglutamate => (4R)-4-Hydroxy-2-oxoglutarate. L-erythro-4-Hydroxyglutamate + 2-Oxoglutarate <=> (4R)-4-Hydroxy-2-oxoglutarate + L-Glutamate (R05052, EC 2.6.1.1). Catalysed by aspartate aminotransferase: JIP62_14630.
- L-erythro-4-Hydroxyglutamate => (4R)-4-Hydroxy-2-oxoglutarate. D-Aspartate + (4R)-4-Hydroxy-2-oxoglutarate <=> Oxaloacetate + L-erythro-4-Hydroxyglutamate (R05053, EC 2.6.1.21). Catalysed by D-alanine transaminase: JIP62_02885.
- L-1-Pyrroline-3-hydroxy-5-carboxylate => L-erythro-4-Hydroxyglutamate. L-1-Pyrroline-3-hydroxy-5-carboxylate + NAD+ + 2 H2O <=> L-erythro-4-Hydroxyglutamate + NADH + H+ (R04444, EC 1.2.1.88). Catalysed by RHH-type transcriptional regulator, proline utilization regulon repressor / proline dehydrogenase / delta 1-pyrroline-5-carboxylate dehydrogenase: putA.
- L-1-Pyrroline-3-hydroxy-5-carboxylate => L-erythro-4-Hydroxyglutamate. L-1-Pyrroline-3-hydroxy-5-carboxylate + NADP+ + 2 H2O <=> L-erythro-4-Hydroxyglutamate + NADPH + H+ (R04445, EC 1.2.1.88). Catalysed by RHH-type transcriptional regulator, proline utilization regulon repressor / proline dehydrogenase / delta 1-pyrroline-5-carboxylate dehydrogenase: putA.
- Peptide => L-Proline. Peptide + H2O <=> L-Proline + Peptide (R00135, EC 3.4.11.5). Catalysed by proline iminopeptidase: pip (JIP62_01545).

## Modules complete in this genome
- Proline biosynthesis, glutamate => proline (M00015)
- Proline degradation, proline => glutamate (M00970)
